Organism: Citrus clementina
Source: MapMan bin assignment (PLAZA 5.0)

Genes assigned to this bin (1):
- LOC18046651 (protein DETOXIFICATION 56)

MapMan bin: External stimuli response > carbon dioxide > sensing and signalling > bicarbonate signal transducer (RHC1)
Identifier: 26.2.1.1
Parent bin: External stimuli response > carbon dioxide > sensing and signalling
